One subsystem of EMBL GEMs Muricauda zhangzhouensis CGMCC 1 11028, a genome-scale metabolic model of Muricauda zhangzhouensis CGMCC 1 11028: 7 reactions and 9 genes.
The model file names no subsystems; reactions are grouped by the subsystem or pathway that their identifiers have in BiGG, VMH, KEGG or MetaCyc, so a group may be only a fragment of its pathway.

1. Alanine racemase, EC 5.1.1.1
   L-Alanine ⇌ D-Alanine  (cytosol)
   Genes: WP_090292241.1

2. D-Amino acid dehydrogenase, EC 1.4.99.1
   D-Alanine + FAD + H2O → FADH2 + Ammonium + Pyruvate  (cytosol)
   Genes: WP_090297106.1

3. L-alanine transaminase, EC 2.6.1.2
   2-Oxoglutarate + L-Alanine ⇌ L-Glutamate + Pyruvate  (cytosol)
   Genes: WP_090293522.1 or WP_090299367.1

4. Aspartate transaminase, EC 2.6.1.1
   2-Oxoglutarate + L-Aspartate ⇌ L-Glutamate + Oxaloacetate  (cytosol)
   Genes: WP_090291941.1 or WP_090293522.1 or WP_090293588.1 or WP_090299367.1

5. L-asparaginase, EC 3.5.1.38
   L-Asparagine + H2O → L-Aspartate + Ammonium  (periplasm)
   Genes: WP_090293343.1

6. L-asparaginase, EC 3.5.1.38
   L-Asparagine + H2O → L-Aspartate + Ammonium  (cytosol)
   Genes: WP_090293343.1 or WP_090293373.1

7. Asparagine synthase (glutamine-hydrolysing), EC 6.3.5.4
   L-Aspartate + ATP + L-Glutamine + H2O → AMP + L-Asparagine + L-Glutamate + H+ + Diphosphate  (cytosol)
   Genes: WP_090293958.1

Subsystem: Alanine and Aspartate Metabolism